Organism: Medicago truncatula
Source: MtruncatulaCyc table of 20230103 (computationally predicted pathway/genome database)

Reaction steps:
1. UDP-α-D-glucose + pelargonidin-3-O-β-D-glucoside => pelargonidin 3-O-sophoroside + UDP + H+ (EC 2.4.1.-)
   enzyme: enzyme, encoded by MtrunA17_Chr2g0319771, MtrunA17_Chr2g0319711, MtrunA17_Chr2g0283071, MtrunA17_Chr2g0283041
2. UDP-β-L-rhamnose + pelargonidin-3-O-β-D-glucoside => pelargonidin-3-O-rutinoside + UDP + H+ (EC 2.4.1.-)
   no enzyme is linked to this step in the database
3. UDP-α-D-glucose + pelargonidin-3-O-rutinoside => pelargonidin-3-O-rutinoside-5-O-β-D-glucoside + UDP + H+ (EC 2.4.1.116)
   enzyme: cyanidin 3-O-rutinoside 5-O-glucosyltransferase, encoded by MtrunA17_Chr8g0377901, MtrunA17_Chr3g0122001
4. pelargonidin-3-O-β-D-glucoside + UDP-α-D-glucose => pelargonidin-3,5-di-O-β-D-glucoside + UDP (EC 2.4.1)
   enzyme: enzyme, encoded by MtrunA17_Chr8g0377901, MtrunA17_Chr3g0122001
5. pelargonidin-3-O-β-D-glucoside + malonyl-CoA => pelargonidin-3-O-(6-O-malonyl-β-D-glucoside) + coenzyme A (EC 2.3.1.171)
   enzyme: pelargonidin 3-O-glucoside 6\"-O-malonyltransferase, encoded by MtrunA17_Chr2g0323421, MtrunA17_Chr2g0323451, MtrunA17_Chr7g0219341
6. pelargonidin-3-O-β-D-glucoside + (E)-caffeoyl-CoA => pelargonidin 3-O-β-D-caffeoylglucoside + pelargonidin 3-O-β-D-caffeoylglucoside + coenzyme A (EC 2.3.1)
   enzyme: pelargonidin 3-O-glucoside 6''-O-caffeoyltransferase, encoded by MtrunA17_Chr7g0224101, MtrunA17_Chr8g0374641
7. (E)-4-coumaroyl-CoA + pelargonidin-3-O-β-D-glucoside => pelargonidin 3-O-β-D-p-coumaroylglucoside + coenzyme A (EC 2.3.1.-)
   enzyme: pelargonidin 3-O-glucoside 6''-O-p-coumaroyltransferase, encoded by MtrunA17_Chr7g0224101, MtrunA17_Chr8g0374641
8. UDP-α-D-glucose + pelargonidin 3-O-β-D-caffeoylglucoside => bisdemalonylsalvianin + UDP (EC 2.4.1)
   no enzyme is linked to this step in the database
   follows step 6
9. pelargonidin-3,5-di-O-β-D-glucoside + (E)-caffeoyl-CoA => bisdemalonylsalvianin + coenzyme A (EC 2.3.1)
   enzyme: caffeoyl-CoA:pelargonidin-3,5-diglucoside-6''-O-acyltransferase, encoded by MtrunA17_Chr7g0224101, MtrunA17_Chr8g0374641
   follows step 4
10. bisdemalonylsalvianin + malonyl-CoA => coenzyme A + monodemalonylsalvianin (EC 2.3.1.172)
   enzyme: malonyl-CoA:pelargonidin-3-O-(6-caffeoyl-β-D-glucoside)-5-O-β-D-glucoside 6-O-malonyltransferase, encoded by MtrunA17_Chr2g0323461, MtrunA17_Chr4g0053051, MtrunA17_Chr4g0053071, MtrunA17_Chr7g0219351
   follows step 8
11. monodemalonylsalvianin + malonyl-CoA => salvianin + coenzyme A (EC 2.3.1.214)
   no enzyme is linked to this step in the database

Genes (15): MtrunA17_Chr2g0319771, MtrunA17_Chr2g0319711, MtrunA17_Chr2g0283071, MtrunA17_Chr2g0283041, MtrunA17_Chr8g0377901, MtrunA17_Chr3g0122001, MtrunA17_Chr2g0323421, MtrunA17_Chr2g0323451, MtrunA17_Chr7g0219341, MtrunA17_Chr7g0224101, MtrunA17_Chr8g0374641, MtrunA17_Chr2g0323461, MtrunA17_Chr4g0053051, MtrunA17_Chr4g0053071, MtrunA17_Chr7g0219351

The pathway described above is: superpathway of anthocyanin biosynthesis (from pelargonidin 3-O-glucoside)

Identifier: PWY-5312
Pathway class: Anthocyanin Biosynthesis
Sub-pathways: pelargonidin conjugates biosynthesis; salvianin biosynthesis
Expected taxonomic range: Spermatophyta
Expected taxonomic range: Magnoliopsida
References: PMID 11809447, 10066805, 10845463, 12481098, 15842621, 15165190, 11905966, 751641, 11598135

Summary (from the reference record of this pathway):
General background: The superpathway of anthocyanin biosynthesis that originates from pelargonidin 3-O-glucoside comprises the formation of compounds such as salvianin, anthocyanidin sophoroside and pelargondin conjugates. Those anthocyanins contribute to the wide variation of flower colors in various species being likewise attractive for pollinating insects and floriculturists. Salvianin, the predominant anthocyanin causing the scarlet flower coloration of Salvia splendens has two malonyl groups linked to the 4" and 6"-hydroxyl groups of the 5-glucosyl moiety [PMID 11809447]. Its biosynthesis represents a species-specific variety of the decoration of pelargonin that involves glucosylation and aromatic and aliphatic acylation to increase stability, solubility and color variation of the chromophoric anthocyanins [PMID 10066805] [PMID 10845463]. Anthocyanins are produced in two distinguished sets of reactions, the first one (early-stage) leading to the first stable anthocyanidin, i.e. anthocyanidin-3-O-glucosides and the second one (late-stage) comprising further modification of those compounds such as glycosylation, acylation and methylation. These late-stage reactions are concerned with fine adjustment for a variety of floral color which is diverse and less understood than the steps involved in the early-stage reactions [PMID 10066805] [PMID 10845463]. The decoration of pelargonidin is typical for a variety of plants such as Perilla frutescens, Verbena hybrida, Silene dioica [PMID 10066805] and Dahlia variabilis [PMID 12481098]. Many of the above mentioned plants are characterized by anthocyanins that are intermediately 5-O-glucosylated. Antocyanidins often occur as sophoroside, i.e. a diglucoside that consists of glucose attached to the 2''-O-position of the 3-O-glucose moiety of anthocyanidins. The anthocyanidin that confers the bright blue color to Ipomoea nil (a member of the Convolvulacea) is a sophoroside that forms a complex with several caffeoyl residues, known as Wedding Bells Anthocyanin (HBA). Reddish-brown flowers of dusky mutants of Ipomoea nil contain Heavenly Blue Antocyanin (WBA) representing the most favorite flower hue for Japanese floriculturists [PMID 15842621]. About the pathways: Salvianin Pelargonidin 3-O-β-D-glucoside represents the starting compound that is stepwise converted into bisdemalonylsalvianin, the precursor for the aliphatic acylation with malonyl-CoA. Those reactions involve 5-O-glucosylation [PMID 10066805] and 3-aromatic acylation with caffeic acid [PMID 10845463] which may proceed via two parallel pathway branches. Bisdemalonylsalvianin is further malonylated twice on its 5-O-glucosidic moiety which is carried out by two different regio-specific malonyltransferases [PMID 11598135] [PMID 15165190]. Pelargonidin conjugates The 5-O-glucosylation of anthocyanidin-3-O-glucosides, catalyzed by the anthocyanin 5-O-glucosyltransferase (5-GT) does not significantly change the color of anthocyanins but is important for further modification of anthocyanin molecules [PMID 11905966] [PMID 10066805]. A significant contribution to intensification of color and color shift towards blue is accomplished by aromatic acylation with hydroxycinnamic acids of the anthocyanin molecules due to a bathochromic shift. The enzyme catalyzing this step, anthocyanin 3-O-glucoside-6"-O-acyltransferase has been characterized in Perilla frutescens [PMID 10845463]. The exact metabolic succession of aromatic acylation (C-ring 3-position, A-ring 5-position) of the anthocyanin glucosides (mono-, diglucoside) is not known and may depend on the species involved. The malonylation of anthocyanins, for instance catalyzed by the anthocyanidin 3-O-glucoside-6"-O-malonyltransferase [PMID 12481098] generally occurs under strict regiocontrol during the late stage of their biosynthesis. Other modifications of the anthocyanins involve further glycosylations catalyzed by anthocyanidin 3-O-glucoside-6"-O-rhamnosyltransferase and anthocyanidin 3-O-rutinoside-5-O-glucosyltransferase [PMID 751641]. Anthocyanin sophoroside The crucial step in the formation of anthocyanidin sophoroside as precursors for HBA and WBA in Ipomoea is catalyzed by the anthocyanidin 3-O-glucoside 2-O''-glucosyltransferase (3GGT). The enzyme adds glucose to anthocyanidin 3-glucosides at the 2''-O-position of the glucose moiety forming the corresponding sophorosides. Although the enzyme accepts all three major anthocyanidin 3-O-glucoside, anthocyanidin 3,5-diglucoside are not suitable substrates for the 3GGT [PMID 15842621].
